Purine and Pyrimidine Biosynthesis in Duganella zoogloeoides ATCC 25935
Subsystem of EMBL GEMs Duganella zoogloeoides ATCC 25935, a genome-scale metabolic model of Duganella zoogloeoides ATCC 25935. It holds 24 reactions and 24 genes.
The model file names no subsystems; reactions are grouped by the subsystem or pathway that their identifiers have in BiGG, VMH, KEGG or MetaCyc, so a group may be only a fragment of its pathway.

1. Adenylosuccinate synthase (ADSS), EC 6.3.4.4
   L-Aspartate + GTP + IMP → N6-(1,2-Dicarboxyethyl)-AMP + GDP + 2 H+ + Phosphate  (cytosol)
   Genes: F460_RS0104270 [WP_019920448_1] or F460_RS0120600 [WP_019923639_1]

2. Adenylsuccinate lyase (ADSL1r), EC 4.3.2.2
   N6-(1,2-Dicarboxyethyl)-AMP ⇌ AMP + Fumarate  (cytosol)
   Genes: purB [WP_019923625_1]

3. Adenylosuccinate lyase (ADSL2r), EC 4.3.2.2
   (S)-2-[5-Amino-1-(5-phospho-D-ribosyl)imidazole-4-carboxamido]succinate ⇌ 5-Amino-1-(5-Phospho-D-ribosyl)imidazole-4-carboxamide + Fumarate  (cytosol)
   Genes: purB [WP_019923625_1]

4. Phosphoribosylaminoimidazolecarboxamide formyltransferase (AICART), EC 2.1.2.3
   10-Formyltetrahydrofolate + 5-Amino-1-(5-Phospho-D-ribosyl)imidazole-4-carboxamide ⇌ 5-Formamido-1-(5-phospho-D-ribosyl)imidazole-4-carboxamide + 5,6,7,8-Tetrahydrofolate  (cytosol)
   Genes: purH [WP_019924391_1]

5. IMP cyclohydrolase (IMPC), EC 3.5.4.10
   H2O + IMP ⇌ 5-Formamido-1-(5-phospho-D-ribosyl)imidazole-4-carboxamide  (cytosol)
   Genes: purH [WP_019924391_1]

6. Phosphoribosylglycinamide formyltransferase (GARFT), EC 2.1.2.2
   10-Formyltetrahydrofolate + N1-(5-Phospho-D-ribosyl)glycinamide ⇌ N2-Formyl-N1-(5-phospho-D-ribosyl)glycinamide + H+ + 5,6,7,8-Tetrahydrofolate  (cytosol)
   Genes: F460_RS0116955 [WP_026637481_1]

7. Phosphoribosylformylglycinamidine synthase (PRFGS), EC 6.3.5.3
   ATP + N2-Formyl-N1-(5-phospho-D-ribosyl)glycinamide + L-Glutamine + H2O → ADP + 2-(Formamido)-N1-(5-phospho-D-ribosyl)acetamidine + L-Glutamate + H+ + Phosphate  (cytosol)
   Genes: purL [WP_019921022_1]

8. Phosphoribosylaminoimidazole synthase (PRAIS), EC 6.3.3.1
   ATP + 2-(Formamido)-N1-(5-phospho-D-ribosyl)acetamidine → ADP + 5-amino-1-(5-phospho-D-ribosyl)imidazole + 2 H+ + Phosphate  (cytosol)
   Genes: purM [WP_019923774_1]

9. Phosphoribosylaminoimidazole carboxylase (AIRC2), EC 6.3.4.18
   5-amino-1-(5-phospho-D-ribosyl)imidazole + ATP + Bicarbonate → 5-phosphoribosyl-5-carboxyaminoimidazole + ADP + H+ + Phosphate  (cytosol)
   Genes: F460_RS0121440 [WP_026637627_1]

10. Phosphoribosylaminoimidazole carboxylase (mutase rxn) (AIRC3), EC 5.4.99.18
   5-amino-1-(5-phospho-D-ribosyl)imidazole-4-carboxylate ⇌ 5-phosphoribosyl-5-carboxyaminoimidazole  (cytosol)
   Genes: purE [WP_019923805_1]

11. Aspartate carbamoyltransferase (ASPCT), EC 2.1.3.2
   L-Aspartate + Carbamoyl phosphate → N-Carbamoyl-L-aspartate + H+ + Phosphate  (cytosol)
   Genes: F460_RS0108860 [WP_019921341_1]

12. Dihydroorotase (DHORTS), EC 3.5.2.3
   (S)-Dihydroorotate + H2O ⇌ N-Carbamoyl-L-aspartate + H+  (cytosol)
   Genes: WP_019921342.1 or pyrC [WP_019923575_1]

13. CTP synthase (glutamine) (CTPS2), EC 6.3.4.2
   ATP + L-Glutamine + H2O + UTP → ADP + CTP + L-Glutamate + 2 H+ + Phosphate  (cytosol)
   Genes: F460_RS0116010 [WP_019922745_1]

14. Dihydoorotic acid dehydrogenase (quinone8) (DHORD2)
   (S)-Dihydroorotate + Ubiquinone-8 → Orotate + Ubiquinol-8  (cytosol)
   Genes: F460_RS0116790 [WP_019922900_1]

15. Orotate phosphoribosyltransferase (ORPT), EC 2.4.2.10
   Orotidine 5'-phosphate + Diphosphate ⇌ Orotate + 5-Phospho-alpha-D-ribose 1-diphosphate  (cytosol)
   Genes: pyrE [WP_019924454_1]

16. Glutamine phosphoribosyldiphosphate amidotransferase (GLUPRT), EC 2.4.2.14
   L-Glutamine + H2O + 5-Phospho-alpha-D-ribose 1-diphosphate → L-Glutamate + Diphosphate + 5-Phospho-beta-D-ribosylamine  (cytosol)
   Genes: purF [WP_019922644_1] or F460_RS0101080 [WP_084669771_1]

17. Phosphoribosylglycinamide synthase (PRAGSr), EC 6.3.4.13
   ATP + Glycine + 5-Phospho-beta-D-ribosylamine ⇌ ADP + N1-(5-Phospho-D-ribosyl)glycinamide + H+ + Phosphate  (cytosol)
   Genes: purD [WP_019923093_1]

18. GAR transformylase-T (GART), EC 2.1.2.-
   ATP + Formate + N1-(5-Phospho-D-ribosyl)glycinamide → ADP + N2-Formyl-N1-(5-phospho-D-ribosyl)glycinamide + H+ + Phosphate  (cytosol)
   Genes: purT [WP_019921074_1]

19. Dihydroorotic acid (menaquinone-8) (DHORD5)
   (S)-Dihydroorotate + Menaquinone 8 → Menaquinol 8 + Orotate  (cytosol)
   Genes: F460_RS0116790 [WP_019922900_1]

20. Dihydoorotic acid dehydrogenase  irreversible (DHORDi), EC 1.3.99.11
   (S)-Dihydroorotate + O2 → Hydrogen peroxide + Orotate  (cytosol)
   Genes: F460_RS0116790 [WP_019922900_1]

21. IMP dehydrogenase (IMPD), EC 1.1.1.205
   H2O + IMP + NAD+ → H+ + NADH + Xanthosine 5'-phosphate  (cytosol)
   Genes: guaB [WP_019919635_1] or F460_RS0106155 [WP_019920815_1]

22. GMP synthase (GMPS2), EC 6.3.5.2
   ATP + L-Glutamine + H2O + Xanthosine 5'-phosphate → AMP + L-Glutamate + GMP + 2 H+ + Diphosphate  (cytosol)
   Genes: guaA [WP_019919634_1]

23. Orotidine-5'-phosphate decarboxylase (OMPDC), EC 4.1.1.23
   H+ + Orotidine 5'-phosphate → CO2 + UMP  (cytosol)
   Genes: pyrF [WP_019921676_1]

24. Phosphoribosylaminoimidazolesuccinocarboxamide synthase (PRASCSi), EC 6.3.2.6
   5-amino-1-(5-phospho-D-ribosyl)imidazole-4-carboxylate + L-Aspartate + ATP → (S)-2-[5-Amino-1-(5-phospho-D-ribosyl)imidazole-4-carboxamido]succinate + ADP + H+ + Phosphate  (cytosol)
   Genes: F460_RS0121430 [WP_019923804_1]

Genes: purB, F460_RS0104270, F460_RS0120600, purH, F460_RS0121440, purE, F460_RS0108860, F460_RS0116010, F460_RS0116790, WP_019921342.1, pyrC, F460_RS0116955, purT, purF, F460_RS0101080, guaA, guaB, F460_RS0106155, pyrF, pyrE, purD, purM, F460_RS0121430, purL